guanosine deoxyribonucleotides de novo biosynthesis I

Organism: Quercus lobata
Source: ValleyoakCyc enzyme list, placed on PMN pathways by enzyme name (computationally predicted pathway/genome database)

Identifier: PWY-7226
Pathway class: Guanosine Deoxyribonucleotide De Novo Biosynthesis
Part of: superpathway of purine nucleotides de novo biosynthesis I; superpathway of guanosine nucleotides de novo biosynthesis I
Linked pathways: GDP -> guanosine ribonucleotides de novo biosynthesis
Evidence in the reference record: experimental

Summary (from the reference record of this pathway):
Once the ribonucleoside GDP is formed (see guanosine ribonucleotides de novo biosynthesis), it can be reduced to the deoxy form dGDP by the enzyme ribonucleoside diphosphate reductase. This enzyme can only accept ribonucleoside diphosphates, and are inacative with the mono- or triphosphate forms. dGDP is phosphorylated to the DNA precursor dGTP by the broad-substrate range nucleoside diphosphate kinase. This pathway is universal, and is found in archaea, bacteria, plants, fungi and animals.

Reaction steps:
1. GDP + a reduced thioredoxin => dGDP + an oxidized thioredoxin + H2O (EC 1.17.4.1; GDPREDUCT-RXN)
   enzyme: ribonucleoside-diphosphate reductase, encoded by QL06P005493, QL06P005505, QL06P031282, QL02P071314
2. ATP + dGDP => ADP + dGTP (EC 2.7.4.6; DGDPKIN-RXN)
   no enzyme is linked to this step in the database

Genes (4): RNR2A, QL06P005505, RNR1, TSO2
